A KEGG organism pathway
Organism: Serratia marcescens WW4 (Prokaryotes > Bacteria > Enterobacteria > Serratia)
Derived from the reference map by orthology, which does not show that the pathway is active here.

Reaction sequence 1
1. Acetyl-CoA <=> Acetyl phosphate. Acetyl-CoA + Orthophosphate <=> CoA + Acetyl phosphate (R00230, EC 2.3.1.8). Catalysed by phosphate acetyltransferase: pta (SMWW4_v1c34260).
2. Acetyl phosphate <=> Acetate. ATP + Acetate <=> ADP + Acetyl phosphate (R00315, EC 2.7.2.1). Catalysed by acetate kinase: ackA (SMWW4_v1c34250).

Reaction sequence 2 (genes listed for only part of it)
1. Acetyl-CoA => Pyruvate. 2 Reduced ferredoxin + Acetyl-CoA + CO2 + 2 H+ <=> 2 Oxidized ferredoxin + Pyruvate + CoA (R01196, EC 1.2.7.1). Catalysed by pyruvate-ferredoxin/flavodoxin oxidoreductase: SMWW4_v1c25900. Alternatively: Pyruvate + CoA + Oxidized flavodoxin <=> Acetyl-CoA + CO2 + Reduced flavodoxin (R10866, EC 1.2.8.1). Catalysed by pyruvate-ferredoxin/flavodoxin oxidoreductase: SMWW4_v1c25900.
2. Pyruvate => Phosphoenolpyruvate. ATP + Pyruvate + H2O <=> AMP + Phosphoenolpyruvate + Orthophosphate (R00199, EC 2.7.9.2). Catalysed by pyruvate, water dikinase: ppsA (SMWW4_v1c22030).
3. Phosphoenolpyruvate => Oxaloacetate. Orthophosphate + Oxaloacetate <=> H2O + Phosphoenolpyruvate + CO2 (R00345, EC 4.1.1.31). Catalysed by phosphoenolpyruvate carboxylase: ppc (SMWW4_v1c47140).
4. Oxaloacetate => (S)-Malate. (S)-Malate + NAD+ <=> Oxaloacetate + NADH + H+ (R00342, EC 1.1.1.37). Catalysed by malate dehydrogenase: mdh (SMWW4_v1c04110), SMWW4_v1c43820.
5. (S)-Malate <=> Fumarate. (S)-Malate <=> Fumarate + H2O (R01082, EC 4.2.1.2). Catalysed by fumarate hydratase, class I: SMWW4_v1c41250; fumarate hydratase, class II: fumC (SMWW4_v1c22900).
6. Fumarate <=> Succinate. Quinone + Succinate <=> Hydroquinone + Fumarate (R02164, EC 1.3.5.1). Catalysed by succinate dehydrogenase flavoprotein subunit: sdhA (SMWW4_v1c12290); succinate dehydrogenase iron-sulfur subunit: sdhB (SMWW4_v1c12300); succinate dehydrogenase cytochrome b subunit: sdhC (SMWW4_v1c12270); succinate dehydrogenase membrane anchor subunit: sdhD (SMWW4_v1c12280); succinate dehydrogenase flavoprotein subunit: frdA (SMWW4_v1c03610); succinate dehydrogenase iron-sulfur subunit: frdB (SMWW4_v1c03600); succinate dehydrogenase subunit C: frdC (SMWW4_v1c03590); succinate dehydrogenase subunit D: frdD (SMWW4_v1c03580).
7. Succinate => Succinyl-CoA. ATP + Succinate + CoA <=> ADP + Orthophosphate + Succinyl-CoA (R00405, EC 6.2.1.5). Catalysed by succinyl-CoA synthetase alpha subunit: sucD (SMWW4_v1c12340); succinyl-CoA synthetase beta subunit: sucC (SMWW4_v1c12330).
8. Succinyl-CoA => 2-Oxoglutarate. Reaction R01197. No gene is listed for this step.
9. 2-Oxoglutarate => Isocitrate. Isocitrate + NADP+ <=> 2-Oxoglutarate + CO2 + NADPH + H+ (R00267, EC 1.1.1.42). Catalysed by isocitrate dehydrogenase: icd (SMWW4_v1c20570).
10. Isocitrate => cis-Aconitate. Isocitrate <=> cis-Aconitate + H2O (R01900, EC 4.2.1.3). Catalysed by aconitate hydratase 2 / 2-methylisocitrate dehydratase: acnB (SMWW4_v1c41130); aconitate hydratase A / 2-methylisocitrate dehydratase: acnA (SMWW4_v1c26520).
11. cis-Aconitate => Citrate. Citrate <=> cis-Aconitate + H2O (R01325, EC 4.2.1.3). Catalysed by aconitate hydratase 2 / 2-methylisocitrate dehydratase: acnB; aconitate hydratase A / 2-methylisocitrate dehydratase: acnA.
12. Citrate => (3S)-Citryl-CoA. Reaction R01322. No gene is listed for this step.
13. (3S)-Citryl-CoA => Oxaloacetate + Acetyl-CoA. Reaction R00354. No gene is listed for this step.

Further reactions
* Acetyl-CoA => Malonyl-CoA. ATP + Acetyl-CoA + HCO3- <=> ADP + Orthophosphate + Malonyl-CoA (R00742, EC 6.4.1.2). Catalysed by acetyl-CoA carboxylase, biotin carboxylase subunit: accC (SMWW4_v1c43800); acetyl-CoA carboxylase carboxyl transferase subunit alpha: accA (SMWW4_v1c38930); acetyl-CoA carboxylase carboxyl transferase subunit beta: accD (SMWW4_v1c34470); acetyl-CoA carboxylase biotin carboxyl carrier protein: accB (SMWW4_v1c43790).
* Acetoacetyl-CoA => Acetyl-CoA. 2 Acetyl-CoA <=> CoA + Acetoacetyl-CoA (R00238, EC 2.3.1.9). Catalysed by acetyl-CoA C-acetyltransferase: yqeF (SMWW4_v1c05320).
* 10-Formyltetrahydrofolate => 5,10-Methenyltetrahydrofolate. 5,10-Methenyltetrahydrofolate + H2O <=> 10-Formyltetrahydrofolate + H+ (R01655, EC 3.5.4.9). Catalysed by methylenetetrahydrofolate dehydrogenase (NADP+) / methenyltetrahydrofolate cyclohydrolase: folD (SMWW4_v1c11370).
* 5,10-Methenyltetrahydrofolate => 5,10-Methylenetetrahydrofolate. 5,10-Methylenetetrahydrofolate + NADP+ <=> 5,10-Methenyltetrahydrofolate + NADPH (R01220, EC 1.5.1.5). Catalysed by methylenetetrahydrofolate dehydrogenase (NADP+) / methenyltetrahydrofolate cyclohydrolase: folD.
* 5,10-Methylenetetrahydrofolate => 5-Methyltetrahydrofolate. 5-Methyltetrahydrofolate + NAD+ <=> 5,10-Methylenetetrahydrofolate + NADH + H+ (R07168, EC 1.5.1.54). Catalysed by methylenetetrahydrofolate reductase (NADH): metF (SMWW4_v1c47150).
* Acetate => Acetyl-CoA. ATP + Acetate + CoA <=> AMP + Diphosphate + Acetyl-CoA (R00235, EC 6.2.1.1). Catalysed by acetyl-CoA synthetase: acs (SMWW4_v1c03020).

Compounds on the reference map, across all species
CO2; Pyruvate; Acetyl-CoA; 2-Oxoglutarate; Acetate; Oxaloacetate; Succinate; Glyoxylate; Formate; Phosphoenolpyruvate; Malonyl-CoA; Succinyl-CoA; Propanoyl-CoA; Tetrahydrofolate; Fumarate; 5,10-Methylenetetrahydrofolate; (S)-Malate; Citrate; 3-Oxopropanoate; Acetyl phosphate; Succinate semialdehyde; 10-Formyltetrahydrofolate; CO; HCO3-; Isocitrate; Acetoacetyl-CoA; cis-Aconitate; 5-Methyltetrahydrofolate; 5,10-Methenyltetrahydrofolate; (3S)-Citryl-CoA; (S)-Methylmalonyl-CoA; Crotonoyl-CoA; Propenoyl-CoA; 4-Hydroxybutanoic acid; (3S)-Citramalyl-CoA; 3-Hydroxypropanoate; (S)-3-Hydroxybutanoyl-CoA; (R)-Methylmalonyl-CoA; L-Malyl-CoA; 3-Hydroxypropionyl-CoA; L-erythro-3-Methylmalyl-CoA; 2-Methylfumaryl-CoA; 4-Hydroxybutyryl-CoA; 3-Methylfumaryl-CoA

Name of this pathway: Carbon fixation pathways in prokaryotes - Serratia marcescens WW4
KEGG pathway smw00720
Class: Metabolism > Energy metabolism

Carbon fixation is an important pathway for autotrophs living in various environments. Plants and cyanobacteria fix CO2 as organic compounds using solar energy mainly by the reductive pentose phosphate cycle (also called Calvin cycle, Calvin-Benson cycle, or Calvin-Benson-Bassham cycle). There are, at least, five additional carbon fixation pathways known to exist in autotrophic bacteria and archaea, which differ in reducing compounds, energy source, and oxygen sensitivity of enzymes. (i) The reductive citric acid cycle (Arnon-Buchanan cycle) is found in microaerophiles and anaerobes, such as green sulfur bacteria. In one complete turn of this cycle, four molecules of CO2 are fixed by the enzymes that are sensitive to oxygen, resulting in the production of one molecule of oxaloacetate, which is itself an intermediate of the cycle. (ii) The reductive acetyl-CoA pathway (Wood-Ljungdahl pathway) is found in strictly anaerobic bacteria and archaea (Proteobacteria, Planctomycetes, Spirochaetes, and Euryarchaeota), some of which are methane-forming. A bifunctional enzyme, carbon monoxide dehydrogenase/acetyl-CoA synthase, catalyzes the reactions from CO2 to CO and from CO2 to a methyl group, and then to generate acetyl-CoA. (iii) The 3-hydroxypropionate bicycle is found in some green non-sulphur bacteria of the family Chloroflexaceae. In one complete turn of this bicycle, three molecules of bicarbonate are converted into one molecule of pyruvate. In addition, this bicycle provides the secondary benefit of useful intermediates for biosynthesis: acetyl-CoA, glyoxylate, and succinyl-CoA. (iv) The hydroxypropionate-hydroxybutyrate cycle is found in aerobic Crenarchaeota, Acidianus, Metallosphaera, and Sulfolobales. Some of the intermediates and the carboxylation reactions are the same as in the 3-hydroxypropionate bicycle. One complete turn of this cycle generates two molecules of acetyl-CoA, one of which is reutilized in the the cycle and the other is removed for cell material biosynthesis. (v) The dicarboxylate-hydroxybutyrate cycle was named after its intermediates: succinate (a kind of dicarboxylate) and hydroxybutyrate. This cycle has been found only in Ignicoccus hospitals, a strictly anaerobic hyperthermophilic archaea. Recent genome study suggests that this cycle may exist in Desulfurococcales (to which Ignicoccus belongs) and Thermoproteales (a taxon close to the origin of archaea). The first half of the cycle, from acetyl-CoA to succinate-CoA, corresponds to the reductive citric acid cycle and the latter half of the cycle, from succinate-CoA to two molecules of acetyl-CoA, corresponds to the hydroxypropionate-hydroxybutyrate cycle.

Modules complete in this genome
* Phosphate acetyltransferase-acetate kinase pathway, acetyl-CoA => acetate (M00579)

Related pathways
* Carbon fixation by Calvin cycle
